Pathway: Cytokine-cytokine receptor interaction - Trachemys scripta elegans (red-eared slider)
KEGG pathway tst04060
Organism: Trachemys scripta elegans (red-eared slider) (Eukaryotes > Animals > Reptiles > Testudines)
Projected from a reference pathway through KEGG orthologs, so not all of it need apply to this organism.
Class: Environmental Information Processing > Signaling molecules and interaction

Cytokines are soluble extracellular proteins or glycoproteins that are crucial intercellular regulators and mobilizers of cells engaged in innate as well as adaptive inflammatory host defenses, cell growth, differentiation, cell death, angiogenesis, and development and repair processes aimed at the restoration of homeostasis. Cytokines are released by various cells in the body, usually in response to an activating stimulus, and they induce responses through binding to specific receptors on the cell surface of target cells. Cytokines can be grouped by structure into different families and their receptors can likewise be grouped.

## Interactions and regulation (reference wiring, genes placed by orthology)
- Key: -> activation, -| inhibition, => induced expression, =| repressed expression, --- binding, -+- dissociation, ..> indirect effect, -/- lost interaction, ... state change.
- IL6 -> the complex of IL6ST/117869078 [IL6ST] + IL6R
- 117879265 [IFNA]/117879636 [IFNA]/117879638 [IFNA] -> the complex of IFNAR2 + IFNAR1
- 117879622 [CCL19] -> ACKR4; CCR7
- 117879584 [CCL21] -> ACKR4; CCR7
- 117867493 [CCL4] -> 117872470 [CCR5]/117872471 [CCR5]/117872473 [CCR5]
- 117882238 [CXCL5_6] -> 117885086 [CXCR2]
- 117881532 [IL4] -> the complex of IL4R + IL2RG
- IL7 -> the complex of IL7R + IL2RG
- IL11 -> the complex of IL11RA + IL6ST/117869078 [IL6ST]
- IL12A/IL12B/117878445 [IL12B] -> the complex of IL12RB2 + IL12RB1
- IFNG -> the complex of IFNGR2 + IFNGR1
- TNFSF14 -> TNFRSF14
- FASLG -> FAS
- TGFB2 is linked to the complex of TGFBR1 + TGFBR2/117885102 [TGFBR2] (relation type not given)
- TGFB3 is linked to the complex of TGFBR1 + TGFBR2/117885102 [TGFBR2] and the complex of ACVRL1 + TGFBR2/117885102 [TGFBR2] (relation type not given)
- GDF15 is linked to TGFBR2/117885102 [TGFBR2] (relation type not given)
- BMP4 -> the complex of BMPR1A + ACVR2A; the complex of BMPR1A + ACVR2B; the complex of BMPR1A + BMPR2; the complex of ACVR2A + BMPR1B; the complex of BMPR1B + ACVR2B; the complex of BMPR2 + BMPR1B
- GDF5 -> the complex of BMPR1A + ACVR2A; the complex of BMPR1A + ACVR2B; the complex of BMPR1A + BMPR2; the complex of ACVR2A + BMPR1B; the complex of BMPR1B + ACVR2B; the complex of BMPR2 + BMPR1B
- GDF6 -> the complex of BMPR1A + ACVR2A; the complex of BMPR1A + ACVR2B; the complex of BMPR1A + BMPR2; the complex of ACVR2A + BMPR1B; the complex of BMPR1B + ACVR2B; the complex of BMPR2 + BMPR1B
- CCL22 -> CCR4
- 117867732 [CCL5] -> CCR4; 117872470 [CCR5]/117872471 [CCR5]/117872473 [CCR5]
- 117880517 [CXCL9] -> CXCR3/117888900 [CXCR3]
- 117877544 [CXCL10] -> CXCR3/117888900 [CXCR3]
- 117878048 [CXCL11] -> CXCR3/117888900 [CXCR3]
- IL15 -> the complex of IL15RA + IL2RG + IL2RB
- EBI3 -> the complex of IL27RA + IL6ST/117869078 [IL6ST]
- 117872809 [IL1B]/117872810 [IL1B] -> the complex of IL1RAP + 117870720 [IL1R1]/117870722 [IL1R1]; IL1R2
- 117872821 [IL1RN] -> IL1R2
- 117872821 [IL1RN] -| the complex of IL1RAP + 117870720 [IL1R1]/117870722 [IL1R1]
- 117871587 [IL36RN] -> the complex of IL1RAP + 117871356 [IL1RL2]
- TNFSF15 -> TNFRSF25
- TNFSF10 -> 117872959 [TNFRSF10A_B]/117877281 [TNFRSF10A_B]
- GDF2 is linked to the complex of ACVRL1 + ACVR2A and the complex of ACVRL1 + BMPR2 (relation type not given)
- BMP10 is linked to the complex of ACVRL1 + ACVR2A and the complex of ACVRL1 + BMPR2 (relation type not given)
- BMP3 is linked to ACVR2B (relation type not given)
- GDF7 -> the complex of BMPR1A + ACVR2A; the complex of BMPR1A + ACVR2B; the complex of BMPR1A + BMPR2; the complex of ACVR2A + BMPR1B; the complex of BMPR1B + ACVR2B; the complex of BMPR2 + BMPR1B
- BMP15 -> the complex of BMPR2 + BMPR1B
- 117878201 [CXCL13] -> CXCR3/117888900 [CXCR3]; CXCR5
- CXCL12 -> CXCR4; ACKR3
- CLCF1 -> the complex of CNTFR + LIFR + IL6ST/117869078 [IL6ST]
- CNTF -> the complex of CNTFR + LIFR + IL6ST/117869078 [IL6ST]
- LIF -> the complex of LIFR + IL6ST/117869078 [IL6ST]
- IL18 -> the complex of IL18RAP + IL18R1
- EDA -> EDAR
- EDA -> EDA2R
- NGF -> NGFR/117871922 [NGFR]
- GDF10 is linked to the complex of ACVR1B + ACVR2A (relation type not given)
- 117881532 [IL4] -> IL4R; the complex of IL13RA1 + IL4R; the complex of IL4R + IL13RA2
- TNFSF11 -> TNFRSF11B; TNFRSF11A
- TNFSF8 -> 117869734 [TNFRSF8]/117887719 [TNFRSF8]
- INHBA is linked to the complex of ACVR1B + ACVR2A and the complex of ACVR1B + ACVR2B (relation type not given)
- INHBB is linked to the complex of ACVR1B + ACVR2A, the complex of ACVR1B + ACVR2B, the complex of ACVR1C + ACVR2A and the complex of ACVR1C + ACVR2B (relation type not given)
- GDF1 is linked to the complex of ACVR1B + ACVR2A, the complex of ACVR1B + ACVR2B, the complex of ACVR1C + ACVR2A and the complex of ACVR1C + ACVR2B (relation type not given)
- NODAL is linked to the complex of ACVR1B + ACVR2A, the complex of ACVR1B + ACVR2B, the complex of ACVR1C + ACVR2A and the complex of ACVR1C + ACVR2B (relation type not given)
- MSTN -> the complex of TGFBR1 + ACVR2B; the complex of ACVR1B + ACVR2B
- BMP5 -> the complex of ACVR2A + ACVR1; the complex of ACVR1 + ACVR2B; the complex of BMPR2 + ACVR1; the complex of BMPR1A + ACVR2A; the complex of BMPR1A + ACVR2B; the complex of BMPR1A + BMPR2; the complex of BMPR1B + ACVR2A; the complex of BMPR1B + ACVR2B; the complex of BMPR2 + BMPR1B
- BMP6 -> the complex of ACVR2A + ACVR1; the complex of ACVR1 + ACVR2B; the complex of BMPR2 + ACVR1; the complex of BMPR1A + ACVR2A; the complex of BMPR1A + ACVR2B; the complex of BMPR1A + BMPR2; the complex of BMPR1B + ACVR2A; the complex of BMPR1B + ACVR2B; the complex of BMPR2 + BMPR1B
- BMP7 -> the complex of ACVR2A + ACVR1; the complex of ACVR1 + ACVR2B; the complex of BMPR2 + ACVR1; the complex of BMPR1A + ACVR2A; the complex of BMPR1A + ACVR2B; the complex of BMPR1A + BMPR2; the complex of BMPR1B + ACVR2A; the complex of BMPR1B + ACVR2B; the complex of BMPR2 + BMPR1B
- 117868439 [BMP8] -> the complex of ACVR2A + ACVR1; the complex of ACVR1 + ACVR2B; the complex of BMPR2 + ACVR1; the complex of BMPR1A + ACVR2A; the complex of BMPR1A + ACVR2B; the complex of BMPR1A + BMPR2; the complex of BMPR1B + ACVR2A; the complex of BMPR1B + ACVR2B; the complex of BMPR2 + BMPR1B
- 117887273 [XCL] -> XCR1
- IL10 -> the complex of IL10RB + IL10RA
- 117874059 [IL17F] -> the complex of IL17RA + IL17RC
- IL17B -> IL17RB
- IL17C -> IL17RE
- CD40LG -> CD40
- 117889197 [TNFSF9] -> TNFRSF9
- TNFSF4 -> TNFRSF4
- TNFSF18 -> TNFRSF18
- GDF9 is linked to the complex of ACVR1B + BMPR2 (relation type not given)
- CCL28 -> CCR10
- 117883410 [CCL20] -> CCR6/117874765 [CCR6]
- 117886647 [CX3CL1] -> CX3CR1
- GH1 -> GHR
- PRL -> PRLR
- 117876536 [IL20] -> the complex of IL20RA + IL20RB; the complex of IL22RA1 + IL20RB
- IL22 -> the complex of IL10RB + IL22RA1
- IL26 -> the complex of IL20RA + IL10RB
- IL16 -> CD4
- TNFSF13 -> TNFRSF17; TNFRSF13B
- TNFSF13B -> TNFRSF17; TNFRSF13B; TNFRSF13C
- CSF3 -> CSF3R
- 117888460 [IFNL2_3] -> the complex of IL10RB + IFNLR1
- IL34 -> CSF1R
- CSF1 -> CSF1R

## Genes
- NGF (117875734): beta-nerve growth factor [K02582]
- NGFR (117869333): tumor necrosis factor receptor superfamily member 16 [K02583]
- 117871922: tumor necrosis factor receptor superfamily member 16-like [K02583]
- TNFRSF1A (117886471): tumor necrosis factor receptor superfamily member 1A isoform X1 [K03158]
- CD40 (117886242): tumor necrosis factor receptor superfamily member 5 isoform X1 [K03160]
- CD40LG (117883353): CD40 ligand [K03161]
- CCR4 (117872516): C-C chemokine receptor type 4 [K04179]
- 117872470: C-C chemokine receptor type 5-like [K04180]
- 117872471: C-C chemokine receptor type 5-like [K04180]
- 117872473: C-C chemokine receptor type 5-like [K04180]
- 117874765: C-C chemokine receptor type 6-like [K04181]
- CCR6 (117875487): C-C chemokine receptor type 6 [K04181]
- CCR7 (117869392): C-C chemokine receptor type 7 isoform X1 [K04182]
- 117872472: C-C chemokine receptor type 8-like [K04183]
- 117872514: C-C chemokine receptor type 8-like [K04183]
- CCR10 (117869446): C-C chemokine receptor type 10 [K04185]
- ACKR4 (117872459): atypical chemokine receptor 4 [K04186]
- 117888900: C-X-C chemokine receptor type 3-2-like [K04188]
- CXCR3 (117889263): C-X-C chemokine receptor type 3 [K04188]
- CXCR4 (117885175): C-X-C chemokine receptor type 4 [K04189]
- CXCR5 (117868658): C-X-C chemokine receptor type 5 [K04190]
- CXCR6 (117872476): C-X-C chemokine receptor type 6 [K04191]
- CX3CR1 (117872515): CX3C chemokine receptor 1 [K04192]
- XCR1 (117871561): XC chemokine receptor 1 [K04193]
- ACKR3 (117885087): C-X-C chemokine receptor type 7 (atypical chemokine receptor 3) [K04304]
- 117870720: interleukin-1 receptor type 1-like isoform X1 [K04386]
- 117870722: interleukin-1 receptor-like 2 [K04386]
- IL1R2 (117870719): interleukin-1 receptor type 2 isoform X1 [K04387]
- TGFBR2 (117872410): TGF-beta receptor type-2 isoform X1 [K04388; EC 2.7.11.30]
- 117885102: TGF-beta receptor type-2-like [K04388; EC 2.7.11.30]
- FASLG (117882288): tumor necrosis factor ligand superfamily member 6 [K04389]
- FAS (117880159): tumor necrosis factor receptor superfamily member 6 [K04390]
- 117872809: interleukin-1 receptor antagonist protein-like [K04519]
- 117872810: interleukin-1 beta-like [K04519]
- BMP4 (117877057): bone morphogenetic protein 4 [K04662]
- BMP5 (117875216): bone morphogenetic protein 5 [K04663]
- GDF5 (117885918): growth differentiation factor 5 [K04664]
- NODAL (117871609): nodal [K04666]
- INHBA (117872607): inhibin beta A chain [K04667]
- ACVR2A (117884643): activin receptor type-2A isoform X1 [K04670; EC 2.7.11.30]
- BMPR2 (117885249): bone morphogenetic protein receptor type-2 isoform X1 [K04671; EC 2.7.11.30]
- AMHR2 (117888887): anti-Muellerian hormone type-2 receptor isoform X1 [K04672; EC 2.7.11.30]
- BMPR1A (117880842): bone morphogenetic protein receptor type-1A [K04673; EC 2.7.11.30]
- TGFBR1 (117872704): TGF-beta receptor type-1 [K04674; EC 2.7.11.30]
- ACVR1 (117884771): activin receptor type-1 isoform X1 [K04675; EC 2.7.11.30]
- IFNG (117868677): interferon gamma [K04687]
- TNFSF10 (117882806): tumor necrosis factor ligand superfamily member 10 [K04721]
- 117872959: tumor necrosis factor receptor superfamily member 10A-like [K04722]
- 117877281: tumor necrosis factor receptor superfamily member 6-like [K04722]
- IL1RAP (117882923): interleukin-1 receptor accessory protein isoform X1 [K04723]
- CSF2RB (117880860): cytokine receptor common subunit beta [K04738]
- 117880870: LOW QUALITY PROTEIN: cytokine receptor common subunit beta-like [K04738]
- 117885086: C-X-C chemokine receptor type 2-like [K05050]
- IL6R (117888889): interleukin-6 receptor subunit alpha [K05055]
- IL11RA (117879196): interleukin 11 receptor alpha [K05056]
- OSMR (117879257): oncostatin M receptor [K05057]
- LIFR (117879385): leukemia inhibitory factor receptor isoform X1 [K05058]
- CNTFR (117879280): ciliary neurotrophic factor receptor [K05059]
- 117869078: interleukin-6 receptor subunit beta-like [K05060]
- IL6ST (117878776): interleukin-6 receptor subunit beta isoform X1 [K05060]
- CSF3R (117868289): granulocyte colony-stimulating factor receptor [K05061]
- LEPR (117881951): leptin receptor isoform X1 [K05062]
- IL12RB1 (117869099): interleukin-12 receptor subunit beta-1 [K05063]
- IL12RB2 (117882272): interleukin 12 receptor beta-2 [K05064]
- IL23R (117882080): interleukin 23 receptor [K05065]
- 117870478: granulocyte-macrophage colony-stimulating factor receptor subunit alpha-like isoform X1 [K05066]
- IL5RA (117880929): interleukin-5 receptor subunit alpha isoform X1 [K05067]
- IL2RA (117867397): interleukin-2 receptor subunit alpha [K05068]
- IL2RB (117880784): interleukin-2 receptor subunit beta [K05069]
- IL2RG (117883178): cytokine receptor common subunit gamma [K05070]
- IL4R (117883843): interleukin-4 receptor subunit alpha [K05071]
- IL7R (117879238): interleukin-7 receptor subunit alpha [K05072]
- 117883820: interleukin-9 receptor-like [K05073]
- IL15RA (117874163): interleukin-15 receptor subunit alpha isoform X1 [K05074]
- IL21R (117883821): interleukin-21 receptor [K05075]
- IL13RA1 (117882855): interleukin-13 receptor subunit alpha-1 [K05076]
- IL13RA2 (117882617): interleukin-13 receptor subunit alpha-2 [K05077]
- CRLF2 (117871304): thymic stromal-derived lymphopoietin receptor [K05078]
- GHR (117878663): growth hormone receptor isoform X1 [K05080]
- PRLR (117879424): prolactin receptor [K05081]
- CSF1R (117881201): macrophage colony-stimulating factor 1 receptor [K05090; EC 2.7.10.1]
- IFNAR1 (117867153): interferon receptor 1 [K05130]
- IFNAR2 (117867129): interferon receptor 2 [K05131]
- IFNGR1 (117874898): interferon gamma receptor 1 isoform X1 [K05132]
- IFNGR2 (117867154): interferon gamma receptor 2 [K05133]
- IL10RA (117868656): interleukin-10 receptor subunit alpha isoform X1 [K05134]
- IL10RB (117867145): interleukin-10 receptor subunit beta isoform X1 [K05135]
- IL20RA (117874899): interleukin 20 receptor alpha [K05136]
- IL20RB (117884276): interleukin 20 receptor beta [K05137]
- IL22RA1 (117868386): interleukin 22 receptor alpha 1 [K05138]
- IFNLR1 (117868413): interferon lambda receptor 1 [K05140]
- TNFRSF1B (117869556): tumor necrosis factor receptor superfamily member 1B isoform X1 [K05141]
- TNFRSF4 (117868090): tumor necrosis factor receptor superfamily member 4 [K05142]
- 117869734: tumor necrosis factor receptor superfamily member 8-like [K05145]
- 117887719: tumor necrosis factor receptor superfamily member 8-like [K05145]
- TNFRSF9 (117868007): tumor necrosis factor receptor superfamily member 9 [K05146]
- TNFRSF11A (117873073): tumor necrosis factor receptor superfamily member 11A isoform X1 [K05147]
- TNFRSF11B (117873769): tumor necrosis factor receptor superfamily member 11B [K05148]
- TNFRSF13B (117884027): tumor necrosis factor receptor superfamily member 13B [K05150]
- TNFRSF13C (117870314): tumor necrosis factor receptor superfamily member 13C [K05151]
- TNFRSF14 (117867807): tumor necrosis factor receptor superfamily member 14 isoform X1 [K05152]
- TNFRSF17 (117884182): tumor necrosis factor receptor superfamily member 17 [K05153]
- TNFRSF18 (117868110): tumor necrosis factor receptor superfamily member 18 [K05154]
- TNFRSF19 (117871107): tumor necrosis factor receptor superfamily member 19 [K05155]
- RELT (117881954): tumor necrosis factor receptor superfamily member 19-like [K05156]
- TNFRSF21 (117875362): tumor necrosis factor receptor superfamily member 21 [K05157]
- TNFRSF25 (117868013): tumor necrosis factor receptor superfamily member 25 [K05160]
- EDAR (117870753): tumor necrosis factor receptor superfamily member EDAR [K05162]
- EDA2R (117883324): tumor necrosis factor receptor superfamily member 27 [K05163]
- IL17RA (117882636): interleukin-17 receptor A isoform X1 [K05164]
- IL17RB (117879991): interleukin 17 receptor B [K05165]
- IL17RC (117880768): interleukin 17 receptor C [K05166]
- IL17RE (117880869): interleukin 17 receptor E [K05168]
- IL33R (117870723): interleukin 1 receptor-like 1 [K05171]
- 117871356: interleukin 1 receptor-like 2 [K05172]
- IL18R1 (117870726): interleukin-18 receptor 1 isoform X1 [K05173]
- IL18RAP (117870727): interleukin-18 receptor accessory protein [K05174]
- IL6 (117871704): interleukin 6 [K05405]
- IL12A (117882372): interleukin 12A [K05406]
- 117879265: interferon kappa-like [K05414]
- 117879636: interferon beta-like [K05414]
- 117879638: interferon beta-like [K05414]
- 117880517: C-X-C motif chemokine 9 [K05416]
- IL11 (117870230): interleukin 11 [K05417]
- LIF (117888287): leukemia inhibitory factor [K05419]
- CNTF (117873122): ciliary neurotrophic factor [K05420]
- CLCF1 (117876563): cardiotrophin-like cytokine factor 1 [K05421]
- CSF3 (117869171): granulocyte colony-stimulating factor [K05423]
- 117878445: interleukin 12B [K05425]
- IL12B (117881164): interleukin 12B [K05425]
- 117881532: interleukin 4 [K05430]
- IL7 (117873599): interleukin 7 [K05431]
- IL15 (117878196): interleukin 15 [K05433]
- GH1 (117869418): somatotropin [K05438]
- PRL (117868484): prolactin [K05439]
- IL10 (117877036): interleukin 10 [K05443]
- IL22 (117882944): interleukin 22 [K05445]
- IL26 (117876878): interleukin 26 [K05446]
- CSF1 (117875945): macrophage colony-stimulating factor 1 isoform X1 [K05453]
- TNFSF4 (117881574): tumor necrosis factor ligand superfamily member 4 [K05469]
- TNFSF8 (117889451): tumor necrosis factor ligand superfamily member 8 isoform X1 [K05471]
- 117889197: tumor necrosis factor ligand superfamily member 9 [K05472]
- TNFSF11 (117871596): tumor necrosis factor ligand superfamily member 11 [K05473]
- TNFSF12 (117869970): tumor necrosis factor ligand superfamily member 12 [K05474]
- TNFSF13 (117869969): tumor necrosis factor ligand superfamily member 13 [K05475]
- TNFSF13B (117870809): tumor necrosis factor ligand superfamily member 13B [K05476]
- TNFSF14 (117889283): tumor necrosis factor ligand superfamily member 14 [K05477]
- TNFSF15 (117889452): tumor necrosis factor ligand superfamily member 15 [K05478]
- TNFSF18 (117882293): tumor necrosis factor ligand superfamily member 18 [K05479]
- EDA (117882903): ectodysplasin-A [K05480]
- 117872821: interleukin 1 receptor antagonist [K05481]
- IL18 (117868530): interleukin 18 [K05482]
- 117871587: interleukin-1 receptor antagonist protein-like isoform X1 [K05483]
- IL17B (117881891): interleukin 17B [K05490]
- IL17C (117886715): interleukin 17C [K05491]
- IL17D (117871121): interleukin 17D [K05492]
- 117874059: interleukin 17F [K05494]
- GDF1 (117869034): growth differentiation factor 1 [K05495]
- BMP3 (117878279): bone morphogenetic protein 3 [K05496]
- MSTN (117884883): growth differentiation factor 8 [K05497]
- BMP15 (117882949): bone morphogenetic protein 15 [K05498]
- GDF2 (117880895): growth differentiation factor 2 [K05503]
- GDF15 (117868970): growth differentiation factor 15 [K05504]
- 117882238: C-X-C motif chemokine 5/6 [K05506]
- 117887273: C motif chemokine [K05507]
- 117886647: C-X3-C motif chemokine 1 [K05508]
- 117879622: C-C motif chemokine 19 [K05512]
- CCL28 (117879670): C-C motif chemokine 28 [K05513]
- CD4 (117885813): T-cell surface glycoprotein CD4 isoform X1 [K06454]
- THPO (117883109): thrombopoietin [K06854]
- CXCL12 (117880105): stromal cell-derived factor 1 [K10031]
- 117878201: C-X-C motif chemokine 13-like [K10032]
- CXCL14 (117881945): C-X-C motif chemokine 14 [K10033]
- 117867732: C-C motif chemokine 5 [K12499]
- 117877544: C-X-C motif chemokine 10 [K12671]
- 117878048: C-X-C motif chemokine 11 [K12672]
- 117867493: C-C motif chemokine 4-like [K12964]
- TGFB2 (117874463): transforming growth factor beta-2 proprotein [K13376]
- TGFB3 (117876373): transforming growth factor beta-3 proprotein [K13377]
- ACVR1B (117888639): activin receptor type-1B [K13567; EC 2.7.11.30]
- ACVR1C (117885215): activin receptor type-1C [K13568; EC 2.7.11.30]
- BMPR1B (117878186): bone morphogenetic protein receptor type-1B [K13578; EC 2.7.11.30]
- ACVRL1 (117888726): serine/threonine-protein kinase receptor R3 isoform X1 [K13594; EC 2.7.11.30]
- ACVR2B (117872009): activin receptor type-2B [K13596; EC 2.7.11.30]
- 117883410: C-C motif chemokine 20-like [K14625]
- 117879584: C-C motif chemokine 21 [K16062]
- BMP6 (117873189): bone morphogenetic protein 6 [K16620]
- BMP7 (117885775): bone morphogenetic protein 7 [K16621]
- 117868439: bone morphogenetic protein 8 [K16622]
- IL27RA (117889071): interleukin 27 receptor alpha [K19598]
- GDF6 (117873681): growth differentiation factor 6 [K20012]
- GDF7 (117875341): growth differentiation factor 7 [K20013]
- CCL22 (117886626): C-C motif chemokine 17 [K21083]
- IL16 (117884274): interleukin 16 [K22628]
- IL31RA (117878775): interleukin 31 receptor subunit alpha [K22630]
- IL34 (117886725): interleukin 34 [K22633]
- 117876536: interleukin 20 [K22667]
- 117888460: interferon lambda 2/3 [K22669]
- BMP10 (117872923): bone morphogenetic protein 10 [K22670]
- GDF9 (117882268): growth differentiation factor 9 [K22673]
- GDF10 (117880912): growth differentiation factor 10 [K22674]
- INHBB (117885173): inhibin beta B chain [K22687]
- INHBC (117888649): inhibin beta C chain [K22688]
- EBI3 (117869103): interleukin 27 subunit beta [K24476]
- RELL1 (117877842): RELT-like protein [K26541]
- RELL2 (117881419): RELT-like protein [K26541]
